Solute transport > carrier-mediated transport > DMT superfamily > NST-TPT group > nucleotide sugar transporter (UTR6)
Lolium perenne, MapMan bin assignment (PLAZA 5.0)

Identifier: 24.2.1.1.6
Parent bin: Solute transport > carrier-mediated transport > DMT superfamily > NST-TPT group

Genes assigned to this bin (3):
- V3.Lp_chr2_0G17304
- V3.Lp_chr3_0G21850
- V3.Lp_chr6_0G11324
